# Chromatin organisation > post-translational histone modification > histone acetylation > NuA4 histone acetyltransferase complex > assembly platform

Organism: Oryza sativa ssp. japonica
Source: MapMan bin assignment (PLAZA 5.0)

Chromatin organisation > post-translational histone modification > histone acetylation > NuA4 histone acetyltransferase complex > assembly platform > platform component EAF1 (3):
- LOC4339802 (chromatin modification-related protein EAF1 B)
- LOC4344801 (chromatin modification-related protein EAF1 B)
- Os05g0593550

Chromatin organisation > post-translational histone modification > histone acetylation > NuA4 histone acetyltransferase complex > assembly platform > assembly platform component TRA1 (1):
LOC9270052

Identifier: 12.3.1.1.2
Parent bin: Chromatin organisation > post-translational histone modification > histone acetylation > NuA4 histone acetyltransferase complex
Child terms with annotated genes: Chromatin organisation > post-translational histone modification > histone acetylation > NuA4 histone acetyltransferase complex > assembly platform > platform component EAF1 (3); Chromatin organisation > post-translational histone modification > histone acetylation > NuA4 histone acetyltransferase complex > assembly platform > assembly platform component TRA1 (1)
